Photosynthesis > photophosphorylation > cytochrome b6/f complex > assembly > CCB cytochrome b6 maturation system (system IV) > assembly factor (CCB3)
Chlamydomonas reinhardtii, MapMan bin assignment (PLAZA 5.0)

Identifier: 1.1.2.9.1.3
Parent bin: Photosynthesis > photophosphorylation > cytochrome b6/f complex > assembly > CCB cytochrome b6 maturation system (system IV)

Genes assigned to this bin (1):
- CHLRE_01g052400v5 (uncharacterized protein)
